Organism: Leptospira alstonii serovar Pingchang str. 80-412. Proteins placed by automatic annotation (unreviewed entries).

Sub-pathway: L-homocysteine from S-adenosyl-L-homocysteine
Step 1 of 1: adenosylhomocysteinase (EC 3.13.2.1). Genes: ahcY (LEP1GSC193_1806, T0H4I6)
  S-adenosyl-L-homocysteine + H2O = L-homocysteine + adenosine [RHEA:21708]

Pathway: L-homocysteine biosynthesis (amino-acid biosynthesis) in Leptospira alstonii serovar Pingchang str. 80-412.
